A KEGG organism pathway
Organism: Prionailurus viverrinus (fishing cat) (Eukaryotes > Animals > Mammals > Carnivora)
Genes are placed on KEGG's reference pathway by orthology. The organism may not use every step.

Interactions and regulation (reference wiring, genes placed by orthology):
  Key: -> activation, -| inhibition, => induced expression, =| repressed expression, --- binding, -+- dissociation, ..> indirect effect, -/- lost interaction, ... state change.
  ATP -| TRPM4; ABCC8
  Calcium cation -> CAMK2G group (CAMK2G, CAMK2B, CAMK2D, CAMK2A)
  GCG -> GLP1R
  GLP1R -> GNAS/125161530 [GNAS]
  GNAS/125161530 [GNAS] -> ADCY1 group (ADCY1, ADCY2, ADCY3, ADCY4, ADCY5, ADCY6, ADCY7, ADCY8, ADCY9)
  ADCY1 group -> 3',5'-Cyclic AMP
  3',5'-Cyclic AMP -> PRKACA/PRKACB; RAPGEF4
  PRKACA/PRKACB -> CREB1 group (CREB1, ATF2, ATF4, CREB3L1, CREB3L2, CREB3, CREB3L4, CREB3L3, CREB5, ATF6B); CACNA1C group (CACNA1C, CACNA1D, CACNA1F, CACNA1S); PDX1; ITPR3
  PRKACA/PRKACB -| ABCC8
  PDX1 => INS
  CREB1 group => INS
  RAPGEF4 -> PCLO; RYR2
  RAPGEF4 -| ABCC8
  PCLO -> RAB3A
  GIP -> GPR119
  GPR119 -> GNAS/125161530 [GNAS]
  ADCYAP1 -> ADCYAP1R1
  ADCYAP1R1 -> GNAS/125161530 [GNAS]; GNAQ/GNA11
  GNAQ/GNA11 -> PLCB4 group (PLCB4, PLCB1, PLCB2, PLCB3)
  PLCB4 group -> D-myo-Inositol 1,4,5-trisphosphate; Diacylglycerol
  D-myo-Inositol 1,4,5-trisphosphate -> ITPR3
  Diacylglycerol -> PRKCA/PRKCB/PRKCG
  CCK -> CCKAR
  CCKAR -> GNAQ/GNA11
  Acetylcholine -> CHRM3
  CHRM3 -> GNAQ/GNA11
  Fatty acid -> FFAR1
  FFAR1 -> GNAQ/GNA11

Genes:
  FXYD2 (125176144): sodium/potassium-transporting ATPase subunit gamma isoform X1 [K01538]
  ATP1A3 (125153682): sodium/potassium-transporting ATPase subunit alpha-3 [K01539; EC 7.2.2.13]
  125155526: sodium/potassium-transporting ATPase subunit alpha-2 [K01539; EC 7.2.2.13]
  ATP1A4 (125155609): sodium/potassium-transporting ATPase subunit alpha-4 isoform X1 [K01539; EC 7.2.2.13]
  ATP1A1 (125172328): sodium/potassium-transporting ATPase subunit alpha-1 isoform X1 [K01539; EC 7.2.2.13]
  ATP1B2 (125151406): sodium/potassium-transporting ATPase subunit beta-2 [K01540]
  ATP1B1 (125154991): sodium/potassium-transporting ATPase subunit beta-1 [K01540]
  ATP1B4 (125157437): protein ATP1B4 isoform X1 [K01540]
  ATP1B3 (125175119): sodium/potassium-transporting ATPase subunit beta-3 [K01540]
  PRKCA (125151135): protein kinase C alpha type [K02677; EC 2.7.11.13]
  CHRM3 (125147523): muscarinic acetylcholine receptor M3 [K04131]
  CCKAR (125164106): cholecystokinin A receptor [K04194]
  FFAR1 (125153586): free fatty acid receptor 1 [K04325]
  PRKACA (125160305): cAMP-dependent protein kinase catalytic subunit alpha isoform X1 [K04345; EC 2.7.11.11]
  PRKACB (125172461): cAMP-dependent protein kinase catalytic subunit beta isoform X1 [K04345; EC 2.7.11.11]
  RAPGEF4 (125172826): rap guanine nucleotide exchange factor 4 isoform X1 [K04351]
  ATF4 (125169892): cyclic AMP-dependent transcription factor ATF-4 [K04374]
  ATF2 (125172214): cyclic AMP-dependent transcription factor ATF-2 isoform X1 [K04450]
  CAMK2G (125147418): calcium/calmodulin-dependent protein kinase type II subunit gamma isoform X1 [K04515; EC 2.7.11.17]
  CAMK2B (125160440): calcium/calmodulin-dependent protein kinase type II subunit beta isoform X1 [K04515; EC 2.7.11.17]
  CAMK2D (125163373): calcium/calmodulin-dependent protein kinase type II subunit delta isoform X1 [K04515; EC 2.7.11.17]
  CAMK2A (125171549): calcium/calmodulin-dependent protein kinase type II subunit alpha [K04515; EC 2.7.11.17]
  INS (125146894): insulin [K04526]
  STX1A (125154767): syntaxin 1A [K04560]
  GLP1R (125166311): glucagon-like peptide 1 receptor isoform X1 [K04581]
  ADCYAP1R1 (125161020): pituitary adenylate cyclase-activating polypeptide type I receptor isoform X1 [K04587]
  125161530: neuroendocrine secretory protein 55 [K04632]
  GNAS (125161813): guanine nucleotide-binding protein G(s) subunit alpha isoforms XLas isoform X1 [K04632]
  GNAQ (125150317): guanine nucleotide-binding protein G(q) subunit alpha [K04634]
  GNA11 (125155799): guanine nucleotide-binding protein subunit alpha-11 [K04635]
  CACNA1C (125170417): voltage-dependent L-type calcium channel subunit alpha-1C isoform X1 [K04850]
  CACNA1D (125160941): voltage-dependent L-type calcium channel subunit alpha-1D isoform X1 [K04851]
  CACNA1F (125157244): voltage-dependent L-type calcium channel subunit alpha-1F isoform X1 [K04853]
  CACNA1S (125155193): voltage-dependent L-type calcium channel subunit alpha-1S [K04857]
  KCNMA1 (125147913): potassium large conductance calcium-activated channel subfamily M alpha member 1 [K04936]
  KCNMB1 (125172223): potassium large conductance calcium-activated channel subfamily M beta member 1 [K04937]
  KCNMB2 (125175272): potassium large conductance calcium-activated channel subfamily M beta member 2 [K04938]
  KCNMB3 (125175186): potassium large conductance calcium-activated channel subfamily M beta member 3 [K04939]
  KCNMB4 (125169583): potassium large conductance calcium-activated channel subfamily M beta member 4 [K04941]
  KCNN1 (125161283): potassium intermediate/small conductance calcium-activated channel subfamily N member 1 [K04942]
  KCNN2 (125167284): potassium intermediate/small conductance calcium-activated channel subfamily N member 2 [K04943]
  KCNN3 (125155300): potassium intermediate/small conductance calcium-activated channel subfamily N member 3 [K04944]
  KCNN4 (125152667): potassium intermediate/small conductance calcium-activated channel subfamily N member 4 [K04945]
  ITPR3 (125165400): inositol 1,4,5-triphosphate receptor type 3 [K04960]
  RYR2 (125147556): ryanodine receptor 2 [K04962]
  TRPM4 (125153223): transient receptor potential cation channel subfamily M member 4 [K04979]
  KCNJ11 (125176684): potassium inwardly-rectifying channel subfamily J member 11 [K05004]
  ABCC8 (125176625): ATP-binding cassette sub-family C member 8 isoform X1 [K05032]
  CCK (125174595): cholecystokinin [K05226]
  GIP (125158696): gastric inhibitory polypeptide [K05258]
  GCG (125173596): pro-glucagon isoform X1 [K05259]
  ADCYAP1 (125149343): pituitary adenylate cyclase-activating polypeptide [K05262]
  PLCB4 (125162218): 1-phosphatidylinositol 4,5-bisphosphate phosphodiesterase beta-4 isoform X1 [K05858; EC 3.1.4.11]
  PLCB1 (125162435): 1-phosphatidylinositol 4,5-bisphosphate phosphodiesterase beta-1 isoform X1 [K05858; EC 3.1.4.11]
  PLCB2 (125167322): 1-phosphatidylinositol 4,5-bisphosphate phosphodiesterase beta-2 isoform X1 [K05858; EC 3.1.4.11]
  PLCB3 (125177240): 1-phosphatidylinositol 4,5-bisphosphate phosphodiesterase beta-3 isoform X1 [K05858; EC 3.1.4.11]
  CREB1 (125173452): cyclic AMP-responsive element-binding protein 1 isoform X1 [K05870]
  SLC2A1 (125173598): solute carrier family 2, facilitated glucose transporter member 1 [K07299]
  SLC2A2 (125175219): solute carrier family 2, facilitated glucose transporter member 2 isoform X1 [K07593]
  PDX1 (125173350): pancreas\/duodenum homeobox protein 1 [K07594]
  RAB3A (125161054): ras-related protein Rab-3A [K07882]
  ADCY1 (125160918): adenylate cyclase type 1 [K08041; EC 4.6.1.1]
  ADCY2 (125170902): adenylate cyclase type 2 isoform X1 [K08042; EC 4.6.1.1]
  ADCY3 (125162135): adenylate cyclase type 3 isoform X1 [K08043; EC 4.6.1.1]
  ADCY4 (125167442): adenylate cyclase type 4 isoform X1 [K08044; EC 4.6.1.1]
  ADCY5 (125174584): adenylate cyclase type 5 [K08045; EC 4.6.1.1]
  ADCY6 (125171196): adenylate cyclase type 6 isoform X1 [K08046; EC 4.6.1.1]
  ADCY7 (125153013): adenylate cyclase type 7 isoform X1 [K08047; EC 4.6.1.1]
  ADCY8 (125156381): adenylate cyclase type 8 [K08048; EC 4.6.1.1]
  ADCY9 (125154541): adenylate cyclase type 9 [K08049; EC 4.6.1.1]
  GPR119 (125157798): glucose-dependent insulinotropic receptor [K08424]
  CREB5 (125161255): cyclic AMP-responsive element-binding protein 5 isoform X1 [K09047]
  CREB3L1 (125146741): cyclic AMP-responsive element-binding protein 3-like protein 1 [K09048]
  CREB3L2 (125148303): cyclic AMP-responsive element-binding protein 3-like protein 2 isoform X1 [K09048]
  CREB3 (125150367): cyclic AMP-responsive element-binding protein 3 [K09048]
  CREB3L4 (125155795): cyclic AMP-responsive element-binding protein 3-like protein 4 [K09048]
  CREB3L3 (125160384): cyclic AMP-responsive element-binding protein 3-like protein 3 isoform X1 [K09048]
  ATF6B (125166104): cyclic AMP-dependent transcription factor ATF-6 beta isoform X1 [K09049]
  GCK (125153345): hexokinase-4 [K12407; EC 2.7.1.2]
  PCLO (125160693): protein piccolo [K16882]
  SNAP25 (125161510): synaptosomal-associated protein 25 [K18211]
  PRKCB (125154310): protein kinase C beta type isoform X1 [K19662; EC 2.7.11.13]
  PRKCG (125153700): protein kinase C gamma type isoform X1 [K19663; EC 2.7.11.13]

Name of this pathway: Insulin secretion - Prionailurus viverrinus (fishing cat)
KEGG pathway pviv04911
Class: Organismal Systems > Endocrine system
